Lipoprotein biosynthesis (signal peptide cleavage) in Sporosarcina globispora

Class: Protein modification. Proteins placed by automatic annotation (unreviewed entries).

Other members. Genes: lspA (AF332_21745, A0A0M0GH40)
